Methane metabolism - Yersinia mollaretii
KEGG pathway ymo00680
Organism: Yersinia mollaretii (Prokaryotes > Bacteria > Enterobacteria > Yersinia)
Genes are placed on KEGG's reference pathway by orthology. The organism may not use every step.
Class: Metabolism > Energy metabolism

Methane is metabolized principally by methanotrophs and methanogens in the global carbon cycle. Methanotrophs consume methane as the only source of carbon, while methanogens produce methane as a metabolic byproduct. Methylotrophs, which are microorganisms that can obtain energy for growth by oxidizing one-carbon compounds, such as methanol and methane, are situated between methanotrophs and methanogens. Methanogens can obtain energy for growth by converting a limited number of substrates to methane under anaerobic conditions. Three types of methanogenic pathways are known: CO2 to methane, methanol to methane, and acetate to methane. Methanogens use 2-mercaptoethanesulfonate (CoM; coenzyme M) as the terminal methyl carrier in methanogenesis and have four enzymes for CoM biosynthesis. Coenzyme B-Coenzyme M heterodisulfide reductase (Hdr), requiring for the final reaction steps of methanogenic pathway, is divided into two types: cytoplasmic HdrABC in most methanogens and membrane-bound HdrED in Methanosarcina species. In methanotrophs and methyltrophs methane is oxidized to form formaldehyde, which is at the diverging point for further oxidation to CO2 for energy source and assimilation for biosynthesis. There are three pathways that convert formaldehyde to C2 or C3 compounds: serine pathway, ribulose monophosphate pathway, and xylulose monophosphate pathway. The first two pathways are found in prokaryotes and the third is found in yeast. As a special case of methylotrophs, various amines can be used as carbon sources in trimethylamine metabolism.

## Serine biosynthesis, glycerate-3P => serine (module M00020, complete in this genome)
(1) 3-Phospho-D-glycerate => 3-Phosphonooxypyruvate. 3-Phospho-D-glycerate + NAD+ <=> 3-Phosphonooxypyruvate + NADH + H+ (R01513, EC 1.1.1.95). Catalysed by D-3-phosphoglycerate dehydrogenase / 2-oxoglutarate reductase: serA (HRD69_00860).
(2) 3-Phosphonooxypyruvate => O-Phospho-L-serine. O-Phospho-L-serine + 2-Oxoglutarate <=> 3-Phosphonooxypyruvate + L-Glutamate (R04173, EC 2.6.1.52). Catalysed by phosphoserine aminotransferase: serC (HRD69_18000).
(3) O-Phospho-L-serine => L-Serine. O-Phospho-L-serine + H2O <=> L-Serine + Orthophosphate (R00582, EC 3.1.3.3). Catalysed by phosphoserine phosphatase: serB (HRD69_08650).

## Formaldehyde assimilation, xylulose monophosphate pathway (module M00344, partly present)
(1) Formaldehyde => Glycerone. Reaction R01440. No gene is listed for this step.
(2) Glycerone => Glycerone phosphate. Reaction R01011. No gene is listed for this step.
(3) Glycerone phosphate <=> D-Fructose 1,6-bisphosphate. D-Fructose 1,6-bisphosphate <=> Glycerone phosphate + D-Glyceraldehyde 3-phosphate (R01068, EC 4.1.2.13). Catalysed by fructose-bisphosphate aldolase, class II: fbaA (HRD69_00890).
(4) D-Fructose 1,6-bisphosphate => D-Fructose 6-phosphate. D-Fructose 1,6-bisphosphate + H2O <=> D-Fructose 6-phosphate + Orthophosphate (R00762, EC 3.1.3.11). Catalysed by fructose-1,6-bisphosphatase II: glpX (HRD69_04765); fructose-1,6-bisphosphatase I: fbp (HRD69_07915).

## Further reactions
  Glycine => L-Serine. 5,10-Methylenetetrahydrofolate + Glycine + H2O <=> Tetrahydrofolate + L-Serine (R00945, EC 2.1.2.1). Catalysed by glycine hydroxymethyltransferase: HRD69_20020.
  2-Phospho-D-glycerate <=> Phosphoenolpyruvate. 2-Phospho-D-glycerate <=> Phosphoenolpyruvate + H2O (R00658, EC 4.2.1.11). Catalysed by enolase 1/2/3: eno (HRD69_09500).
  Phosphoenolpyruvate => Oxaloacetate. Orthophosphate + Oxaloacetate <=> H2O + Phosphoenolpyruvate + CO2 (R00345, EC 4.1.1.31). Catalysed by phosphoenolpyruvate carboxylase: ppc (HRD69_04750).
  Oxaloacetate => (S)-Malate. (S)-Malate + NAD+ <=> Oxaloacetate + NADH + H+ (R00342, EC 1.1.1.37). Catalysed by malate dehydrogenase: mdh (HRD69_07935).
  Acetate <=> Acetyl phosphate. ATP + Acetate <=> ADP + Acetyl phosphate (R00315, EC 2.7.2.1). Catalysed by acetate kinase: ackA (HRD69_11805).
  Acetyl phosphate <=> Acetyl-CoA. Acetyl-CoA + Orthophosphate <=> CoA + Acetyl phosphate (R00230, EC 2.3.1.8). Catalysed by phosphate acetyltransferase: pta (HRD69_11800).
  Acetate <=> Acetyl-CoA. ATP + Acetate + CoA <=> AMP + Diphosphate + Acetyl-CoA (R00235, EC 6.2.1.1). Catalysed by acetyl-CoA synthetase: acs (HRD69_07090).
  (2R)-3-Sulfolactate => 3-Sulfopyruvate. (2R)-3-Sulfolactate + NAD+ <=> 3-Sulfopyruvate + NADH + H+ (R07136, EC 1.1.1.37). Catalysed by malate dehydrogenase: mdh.
  D-Fructose 6-phosphate => D-Fructose 1,6-bisphosphate. ATP + D-Fructose 6-phosphate <=> ADP + D-Fructose 1,6-bisphosphate (R00756, EC 2.7.1.11). Catalysed by 6-phosphofructokinase 1: pfkA (HRD69_04870).
  L-Serine => 5,10-Methylenetetrahydromethanopterin. L-Serine + 5,6,7,8-Tetrahydromethanopterin <=> 5,10-Methylenetetrahydromethanopterin + Glycine + H2O (R09099, EC 2.1.2.1). Catalysed by glycine hydroxymethyltransferase: HRD69_20020.
  2-Phospho-D-glycerate <=> 3-Phospho-D-glycerate (R01518, EC 5.4.2.11, 5.4.2.12). Catalysed by 2,3-bisphosphoglycerate-dependent phosphoglycerate mutase: gpmA (HRD69_11715); 2,3-bisphosphoglycerate-independent phosphoglycerate mutase: gpmM (HRD69_04930); 2,3-bisphosphoglycerate-dependent phosphoglycerate mutase: gpmB (HRD69_08720).
  Formate => CO2. Formate + NAD+ <=> H+ + CO2 + NADH (R00519, EC 1.17.1.9). Catalysed by formate dehydrogenase major subunit: fdnG (HRD69_05845); formate dehydrogenase iron-sulfur subunit: fdxH (HRD69_05850); formate dehydrogenase subunit gamma: fdoI (HRD69_05855).
  CO2 => Formate. CO2 + Hydrogen <=> Formate (R12754, EC 1.17.98.5). Catalysed by formate dehydrogenase (hydrogenase) / hydrogen-dependent carbon dioxide reductase: fdhF (HRD69_07595), fdhF (HRD69_12780).
  Pyruvate => Phosphoenolpyruvate. ATP + Pyruvate + H2O <=> AMP + Phosphoenolpyruvate + Orthophosphate (R00199, EC 2.7.9.2). Catalysed by pyruvate, water dikinase: ppsA (HRD69_16350).
  Methylamine => Formaldehyde. Methylamine + H2O + 2 Amicyanin <=> Formaldehyde + Ammonia + 2 Reduced amicyanin + 2 H+ (R00606, EC 1.4.9.1). Catalysed by methylamine dehydrogenase light chain: HRD69_07515; methylamine dehydrogenase heavy chain: HRD69_07500.
  S-(Hydroxymethyl)glutathione => S-Formylglutathione. S-(Hydroxymethyl)glutathione + NAD+ <=> S-Formylglutathione + NADH + H+ (R06983, EC 1.1.1.284). Catalysed by S-(hydroxymethyl)glutathione dehydrogenase / alcohol dehydrogenase: HRD69_12730.
  S-Formylglutathione => Formate. S-Formylglutathione + H2O <=> Formate + Glutathione (R00527, EC 3.1.2.12). Catalysed by S-formylglutathione hydrolase: fghA (HRD69_12725).
  Trimethylamine N-oxide => Trimethylamine. Trimethylamine + 2 Ferricytochrome c + H2O <=> Trimethylamine N-oxide + 2 Ferrocytochrome c + 2 H+ (R02560, EC 1.7.2.3). Catalysed by trimethylamine-N-oxide reductase (cytochrome c): torA (HRD69_18380).

## Other genes on the map
  HRD69_18375: NapC/NirT family cytochrome c [K03532]

## Compounds on the reference map, across all species
CO2; Pyruvate; Acetyl-CoA; Acetate; Oxaloacetate; Glycine; Glyoxylate; Formate; L-Serine; Formaldehyde; Phosphoenolpyruvate; L-Tyrosine; D-Fructose 6-phosphate; Tetrahydrofolate; Glycerone phosphate; D-Glyceraldehyde 3-phosphate; Methanol; 5,10-Methylenetetrahydrofolate; (S)-Malate; Hydroxypyruvate; Glycerone; 3-Phospho-D-glycerate; D-Ribulose 5-phosphate; Methylamine; Acetyl phosphate; D-Xylulose 5-phosphate; CO; D-Glycerate; 2-Oxoadipate; D-Fructose 1,6-bisphosphate; Tyramine; Dimethylamine; Trimethylamine; Sulfoacetaldehyde; 2-Phospho-D-glycerate; Methanofuran; Coenzyme F420; Formylmethanofuran; O-Phospho-L-serine; S-Formylglutathione; N-Methyl-L-glutamate; Reduced coenzyme F420; Trimethylamine N-oxide; 5,6,7,8-Tetrahydromethanopterin; 5-Formyl-5,6,7,8-tetrahydromethanopterin; Methane; 3-Phosphonooxypyruvate; Coenzyme M; 2-(Methylthio)ethanesulfonate; 5,10-Methenyltetrahydromethanopterin; L-Malyl-CoA; 5,10-Methylenetetrahydromethanopterin; 5-Methyl-5,6,7,8-tetrahydromethanopterin; Coenzyme B; 5-Amino-6-(1-D-ribitylamino)uracil; Coenzyme M 7-mercaptoheptanoylthreonine-phosphate heterodisulfide; 3-Sulfopyruvate; D-arabino-Hex-3-ulose 6-phosphate; (2R)-O-Phospho-3-sulfolactate; (2R)-3-Sulfolactate; S-(Hydroxymethyl)glutathione; (R)-(Homo)2-citrate; 2-Oxopimelate; 2-Oxosuberate; 7-Oxoheptanoic acid; 7-Mercaptoheptanoic acid; 7-Mercaptoheptanoylthreonine; (-)-threo-Iso(homo)2-citrate; (R)-(Homo)3-citrate; (-)-threo-Iso(homo)3-citrate; 5-Methyl-H4SPT; Tetrahydrosarcinapterin; Coenzyme F420-3; Coenzyme F420-1; Coenzyme F420-0; 7,8-Didemethyl-8-hydroxy-5-deazariboflavin; (2S)-Lactyl-2-diphospho-5'-guanosine; (2S)-2-Phospholactate; cis-(Homo)2-aconitate; cis-(Homo)3-aconitate; gamma-Glutamyltyramine; (5-Formylfuran-3-yl)methyl phosphate; [5-(Aminomethyl)furan-3-yl]methyl phosphate; [5-(Aminomethyl)furan-3-yl]methyl diphosphate; (4-{4-[2-(gamma-L-Glutamylamino)ethyl]phenoxymethyl}furan-2-yl)methanamine; 5-Amino-5-(4-hydroxybenzyl)-6-(D-ribitylimino)-5,6-dihydrouracil; Dehydro coenzyme F420-0; Enolpyruvoyl-2-diphospho-5'-guanosine

## Modules complete in this genome
  Serine biosynthesis, glycerate-3P => serine (M00020)

## Related pathways
  Glycolysis / Gluconeogenesis; Pentose phosphate pathway; Glycine, serine and threonine metabolism; Lysine biosynthesis; Glyoxylate and dicarboxylate metabolism; Other carbon fixation pathways; Riboflavin metabolism; Folate biosynthesis; Nitrogen metabolism; Sulfur metabolism
